Organism: Candidatus Methylomirabilis oxyfera, genome GCA_000091165.1 (Other_Bacteria); 10 of 15 orthologous groups of one pathway present.

- FabD, Malonyl CoA-acyl carrier protein transacylase (COG0331; EC 2.3.1.39): DAMO_1436 (CBE68496.1, 296 aa)
  holo-[ACP] + malonyl-CoA = malonyl-[ACP] + CoA
- FabH, 3-oxoacyl-[acyl-carrier-protein] synthase III (COG0332; EC 2.3.1.41;EC 2.3.1.180): DAMO_1437 (CBE68497.1, 327 aa)
  a fatty acyl-[ACP] + malonyl-[ACP] + H(+) = a 3-oxoacyl-[ACP] + holo-[ACP] + CO2; malonyl-[ACP] + acetyl-CoA + H(+) = 3-oxobutanoyl-[ACP] + CO2 + CoA
- FabG, 3-oxoacyl-[acyl-carrier-protein] reductase (COG1028; EC 1.1.1.100): DAMO_0473 (CBE67549.1, 249 aa), DAMO_0718 (CBE67788.1, 256 aa), DAMO_0725 (CBE67794.1, 104 aa), DAMO_0882 (CBE67943.1, 244 aa), DAMO_1435 (CBE68495.1, 252 aa), DAMO_2491 (CBE69564.1, 289 aa)
  a (3R)-hydroxyacyl-[ACP] + NADP(+) = a 3-oxoacyl-[ACP] + NADPH + H(+)
- FabA, 3-hydroxymyristoyl/3-hydroxydecanoyl-[acyl carrier protein] dehydratase (COG0764; EC 4.2.1.59): DAMO_1650 (CBE68708.1, 159 aa)
  a (3R)-hydroxyacyl-[ACP] = a (2E)-enoyl-[ACP] + H2O
- FabB, 3-oxoacyl-[acyl-carrier-protein] synthase (COG0304; EC 2.3.1.41): DAMO_1433 (CBE68493.1, 406 aa)
  a fatty acyl-[ACP] + malonyl-[ACP] + H(+) = a 3-oxoacyl-[ACP] + holo-[ACP] + CO2
- PaaJ, Acetyl-CoA acetyltransferase (COG0183; EC 2.3.1.9): DAMO_0652 (CBE67725.1, 436 aa), DAMO_0683 (CBE67755.1, 382 aa), DAMO_1228 (CBE68288.1, 396 aa)
  2 acetyl-CoA = acetoacetyl-CoA + CoA
- FadB, 3-hydroxyacyl-CoA dehydrogenase (COG1250; EC 1.1.1.35): DAMO_1230 (CBE68290.1, 721 aa), DAMO_2551 (CBE69624.1, 295 aa)
  a (3S)-3-hydroxyacyl-CoA + NAD(+) = a 3-oxoacyl-CoA + NADH + H(+)
- CaiD, Enoyl-CoA hydratase/carnithine racemase (COG1024; EC 4.2.1.17;EC 4.2.1.149): DAMO_1230 (CBE68290.1, 721 aa), DAMO_2567 (CBE69640.1, 267 aa)
  (1) a 4-saturated-(3S)-3-hydroxyacyl-CoA = a (3E)-enoyl-CoA + H2O. (2) a (3S)-3-hydroxyacyl-CoA = a (2E)-enoyl-CoA + H2O; (R)-carnitinyl-CoA = crotonobetainyl-CoA + H2O
- CaiA, Acyl-CoA dehydrogenase (COG1960; EC 1.3.99.-): DAMO_0590 (CBE67665.1, 383 aa), DAMO_0645 (CBE67718.1, 379 aa), DAMO_1227 (CBE68287.1, 596 aa), DAMO_3029 (CBE70102.1, 399 aa)
- AcpP, Acyl carrier protein (COG0236): DAMO_1434 (CBE68494.1, 81 aa), DAMO_3068 (CBE70141.1, 82 aa)
Not found in this genome: AccA (COG0825), AccB (COG0511), AccC (COG0439), AccD (COG0777), FabI (COG0623)

Pathway or system: Fatty acids biosynthesis.
